Organism: Luteimonas gilva. Proteins placed by automatic annotation (unreviewed entries).

Other members. Genes: FCE95_10125 (A0A4U5JNE5), mdoH (FCE95_10130, A0A4U5JPX7)

Pathway: osmoregulated periplasmic glucan (OPG) biosynthesis (glycan metabolism) in Luteimonas gilva.
